Organism: Plantimonas leprariae. Proteins placed by automatic annotation (unreviewed entries).

Sub-pathway: L-tryptophan from chorismate
Step 1 of 5: anthranilate synthase (EC 4.1.3.27). Genes: F6X38_11505 (A0A7V7TWH8)
  chorismate + L-glutamine = anthranilate + pyruvate + L-glutamate + H(+) [RHEA:21732]
Step 2 of 5: anthranilate phosphoribosyltransferase (EC 2.4.2.18). Genes: trpD (F6X38_02845, A0A7V7PRW8)
  N-(5-phospho-beta-D-ribosyl)anthranilate + diphosphate = 5-phospho-alpha-D-ribose 1-diphosphate + anthranilate [RHEA:11768]
Step 3 of 5: phosphoribosylanthranilate isomerase (EC 5.3.1.24). Genes: trpF (F6X38_02145, A0A7V7PTL1)
  N-(5-phospho-beta-D-ribosyl)anthranilate = 1-(2-carboxyphenylamino)-1-deoxy-D-ribulose 5-phosphate [RHEA:21540]
Step 4 of 5: indole-3-glycerol-phosphate synthase (EC 4.1.1.48). Genes: trpC (F6X38_02850, A0A7V7PRW3)
  1-(2-carboxyphenylamino)-1-deoxy-D-ribulose 5-phosphate + H(+) = (1S,2R)-1-C-(indol-3-yl)glycerol 3-phosphate + CO2 + H2O [RHEA:23476]
Step 5 of 5: tryptophan synthase (EC 4.2.1.20). Genes: trpA (F6X38_02130, A0A7V7PTB1), trpB (F6X38_02140, A0A7V7PTE1)
  (1S,2R)-1-C-(indol-3-yl)glycerol 3-phosphate + L-serine = D-glyceraldehyde 3-phosphate + L-tryptophan + H2O [RHEA:10532]

Pathway: L-tryptophan biosynthesis (amino-acid biosynthesis) in Plantimonas leprariae.
